# RNA processing > pre-mRNA splicing > U2-type-intron-specific major spliceosome > U5 small nuclear ribonucleoprotein particle (snRNP) > protein factor (SNU114/U5-116kDa)

Organism: Brassica rapa
Source: MapMan bin assignment (PLAZA 5.0)

Genes assigned to this bin (2):
- BraA06t27223Z
- BraA08t35515Z

Identifier: 16.2.1.4.2
Parent bin: RNA processing > pre-mRNA splicing > U2-type-intron-specific major spliceosome > U5 small nuclear ribonucleoprotein particle (snRNP)
